Ribosome 50S subunit in Candidatus Methanogranum sp. U3.2.1

Genome GCA_019262145.1 (Thermoplasmatota); 18 of 33 orthologous groups present.

- RplA, Ribosomal protein L1 (COG0081): KRP56_00520 (UAL07787.1, 212 aa)
- RplB, Ribosomal protein L2 (COG0090): KRP56_06930 (UAL07540.1, 229 aa)
- RplC, Ribosomal protein L3 (COG0087): KRP56_06945 (UAL07543.1, 332 aa)
- RplD, Ribosomal protein L4 (COG0088): KRP56_06940 (UAL07542.1, 256 aa)
- RplE, Ribosomal protein L5 (COG0094): KRP56_06875 (UAL07530.1, 169 aa)
- RplF, Ribosomal protein L6P/L9E (COG0097): KRP56_06860 (UAL07527.1, 183 aa)
- RplJ, Ribosomal protein L10 (COG0244): KRP56_00525 (UAL07788.1, 285 aa)
- RplK, Ribosomal protein L11 (COG0080): KRP56_00505 (UAL07784.1, 158 aa)
- RplM, Ribosomal protein L13 (COG0102): KRP56_07175 (UAL07581.1, 141 aa)
- RplN, Ribosomal protein L14 (COG0093): KRP56_06890 (UAL07533.1, 132 aa)
- RplO, Ribosomal protein L15 (COG0200): KRP56_06830 (UAL07521.1, 140 aa)
- RplP, Ribosomal protein L16/L10AE (COG0197): KRP56_01965 (UAL08039.1, 172 aa)
- RplR, Ribosomal protein L18 (COG0256): KRP56_06845 (UAL07524.1, 166 aa)
- RplV, Ribosomal protein L22 (COG0091): KRP56_06920 (UAL07538.1, 150 aa)
- RplW, Ribosomal protein L23 (COG0089): KRP56_06935 (UAL07541.1, 93 aa)
- RplX, Ribosomal protein L24 (COG0198): KRP56_06885 (UAL07532.1, 124 aa)
- RpmC, Ribosomal protein L29 (COG0255): KRP56_06910 (UAL07536.1, 67 aa)
- RpmD, Ribosomal protein L30/L7E (COG1841): KRP56_06835 (UAL07522.1, 154 aa)
Not found in this genome: RplI (COG0359), RplL (COG0222), RplQ (COG0203), RplS (COG0335), RplT (COG0292), RplU (COG0261), RplY (COG1825), RpmA (COG0211), RpmB (COG0227), RpmE (COG0254), RpmF (COG0333), RpmG (COG0267), RpmH (COG0230), RpmI (COG0291), RpmJ (COG0257)
